One subsystem of EMBL GEMs Saccharothrix syringae NRRL B 16468, a genome-scale metabolic model of Saccharothrix syringae NRRL B 16468: 9 reactions and 20 genes.
The model file names no subsystems; reactions are grouped by the subsystem or pathway that their identifiers have in BiGG, VMH, KEGG or MetaCyc, so a group may be only a fragment of its pathway.

reaction | equation | compartment | EC | gene rule | PMID
Alanyl aminopeptidase (cys-gly) | Cys-Gly + H2O → L-Cysteine + Glycine | cytosol | 3.4.13.18 | WP_033427479.1 or WP_033427656.1 | -
Cysteine Desulfhydrase | L-Cysteine + H2O → Hydrogen sulfide + Ammonium + Pyruvate | cytosol | 4.4.1.8 | WP_033427421.1 or WP_033431914.1 or WP_033434870.1 | -
Cysteine synthase | O-Acetyl-L-serine + Hydrogen sulfide → Acetate + L-Cysteine + H+ | cytosol | 2.5.1.65 | WP_033428771.1 or WP_033428861.1 or WP_033433293.1 or WP_084716546.1 | -
Cysteine transaminase | 2-Oxoglutarate + L-Cysteine ⇌ L-Glutamate + Mercaptopyruvate | cytosol | 2.6.1.3 | WP_033430429.1 | -
Sulfate adenyltransferase | ATP + GTP + H2O + Sulfate → Adenosine 5'-phosphosulfate + GDP + Phosphate + Diphosphate | cytosol | 2.7.7.4 | WP_033428574.1 or (WP_033427571.1 and WP_033427572.1) | -
Adenylyl-sulfate kinase | Adenosine 5'-phosphosulfate + ATP → ADP + H+ + 3'-Phosphoadenylyl sulfate | cytosol | 2.7.1.25 | WP_033428855.1 or WP_051766976.1 or WP_084716528.1 or (WP_033427571.1 and WP_033427572.1) | -
Phosphoadenylyl-sulfate reductase (thioredoxin) | 3'-Phosphoadenylyl sulfate + Reduced thioredoxin → 2 H+ + Adenosine 3',5'-bisphosphate + Sulfite + Oxidized thioredoxin | cytosol | 1.8.4.8 | WP_033427126.1 or WP_033427570.1 or WP_033428619.1 | -
3',5'-bisphosphate nucleotidase | H2O + Adenosine 3',5'-bisphosphate → AMP + Phosphate | cytosol | 3.1.3.7 | - | -
Serine O-acetyltransferase | Acetyl-CoA + L-Serine ⇌ O-Acetyl-L-serine + CoA | cytosol | 2.3.1.30 | WP_033432472.1 | -

Subsystem: Cysteine Metabolism